Isopentenyl diphosphate biosynthesis via mevalonate pathway in Schleiferilactobacillus perolens DSM 12744

Class: Isoprenoid biosynthesis. Proteins placed by automatic annotation (unreviewed entries).

Other members. Genes: FD09_GL001206 (A0A0R1N1A5), FD09_GL002959 (A0A0R1N6H3)
